Pathway: Toluene degradation - Bradyrhizobium guangzhouense
KEGG pathway bgz00623
Organism: Bradyrhizobium guangzhouense (Prokaryotes > Bacteria > Alphaproteobacteria > Bradyrhizobium)
Derived from the reference map by orthology, which does not show that the pathway is active here.
Only part of this genome's gene assignments is listed here.
Class: Metabolism > Xenobiotics biodegradation and metabolism

Reactions:
  Benzaldehyde => Benzoate. Benzaldehyde + NAD+ + H2O <=> Benzoate + NADH + H+ (R01419, EC 1.2.1.28). Catalysed by benzaldehyde dehydrogenase (NAD): XH91_37075.
  3-Cresol => 2,3-Dihydroxytoluene. 3-Cresol + Oxygen + NADPH + H+ <=> 2,3-Dihydroxytoluene + NADP+ + H2O (R03566, EC 1.14.13.7). Catalysed by phenol 2-monooxygenase (NADPH): XH91_19715.
  3-Hydroxybenzaldehyde => 3-Hydroxybenzoate. 3-Hydroxybenzaldehyde + NAD+ + H2O <=> 3-Hydroxybenzoate + NADH + H+ (R07667, EC 1.2.1.28). Catalysed by benzaldehyde dehydrogenase (NAD): XH91_37075.
  4-Hydroxybenzaldehyde => 4-Hydroxybenzoate. 4-Hydroxybenzaldehyde + NAD+ + H2O <=> 4-Hydroxybenzoate + NADH + H+ (R01293, EC 1.2.1.28). Catalysed by benzaldehyde dehydrogenase (NAD): XH91_37075.
  4-Methylcatechol => 3-Methyl-cis,cis-hexadienedioate. 4-Methylcatechol + Oxygen <=> 3-Methyl-cis,cis-hexadienedioate (R05299, EC 1.13.11.1). Catalysed by catechol 1,2-dioxygenase: XH91_33770.
  3-Methyl-cis,cis-hexadienedioate => 4-Methylmuconolactone. 4-Methylmuconolactone <=> 3-Methyl-cis,cis-hexadienedioate (R05300, EC 5.5.1.1). Catalysed by muconate cycloisomerase: XH91_04760.
  3-Methyl-cis,cis-hexadienedioate <=> 3-Methylmuconolactone (R09229, EC 5.5.1.1). Catalysed by muconate cycloisomerase: XH91_04760.
  3-Chloro-2-methyldienelactone => 3-Chloro-2-methylmaleylacetate. 3-Chloro-2-methyldienelactone + H2O <=> 3-Chloro-2-methylmaleylacetate (R09220, EC 3.1.1.45). Catalysed by carboxymethylenebutenolidase: XH91_07995, XH91_26605, XH91_27095, XH91_29900, XH91_34070.
  2-Chloro-5-methyl-cis-dienelactone => 2-Chloro-5-methylmaleylacetate. 2-Chloro-5-methyl-cis-dienelactone + H2O <=> 2-Chloro-5-methylmaleylacetate (R09222, EC 3.1.1.45). Catalysed by carboxymethylenebutenolidase: XH91_07995, XH91_26605, XH91_27095, XH91_29900, XH91_34070.
  2-Chloro-5-methylmaleylacetate => 5-Methylmaleylacetate. 2-Chloro-5-methylmaleylacetate + NADH + H+ <=> 5-Methylmaleylacetate + NAD+ + Hydrochloric acid (R09223, EC 1.3.1.32). Catalysed by maleylacetate reductase: XH91_33420.
  5-Methylmaleylacetate => 2-Methyl-3-oxoadipate. 5-Methylmaleylacetate + NADH + H+ <=> 2-Methyl-3-oxoadipate + NAD+ (R09224, EC 1.3.1.32). Catalysed by maleylacetate reductase: XH91_33420.
